LPS O-antigen biosynthesis in Halomonas huangheensis

Class: Bacterial outer membrane biogenesis. Proteins placed by automatic annotation (unreviewed entries).

Member: dTDP-4-dehydrorhamnose reductase (EC 1.1.1.133). Genes: BJB45_00350 (W1N347), BJB45_10450 (W1NA64)
  dTDP-beta-L-rhamnose + NADP(+) = dTDP-4-dehydro-beta-L-rhamnose + NADPH + H(+) [RHEA:21796]
